Organism: Fonsecaea pedrosoi CBS 271.37. Proteins placed by automatic annotation (unreviewed entries).

Other members. Genes: Z517_08995 (A0A0D2DFT1), Z517_10520 (A0A0D2EN04), Z517_05365 (A0A0D2GMZ2)

Pathway: protein sumoylation (protein modification) in Fonsecaea pedrosoi CBS 271.37.
